Purine metabolism - Microbacterium neungamense
KEGG pathway mnf00230
Organism: Microbacterium neungamense (Prokaryotes > Bacteria > Actinomycetota > Microbacterium)
Derived from the reference map by orthology, which does not show that the pathway is active here.
Class: Metabolism > Nucleotide metabolism

[De novo purine biosynthesis, PRPP + glutamine => IMP (module M00048, complete in this genome)]
(1) 5-Phospho-alpha-D-ribose 1-diphosphate + L-Glutamine => 5-Phosphoribosylamine. 5-Phosphoribosylamine + Diphosphate + L-Glutamate <=> L-Glutamine + 5-Phospho-alpha-D-ribose 1-diphosphate + H2O (R01072, EC 2.4.2.14). Catalysed by amidophosphoribosyltransferase: purF (JSY13_00950).
(2) 5-Phosphoribosylamine => 5'-Phosphoribosylglycinamide. ATP + 5-Phosphoribosylamine + Glycine <=> ADP + Orthophosphate + 5'-Phosphoribosylglycinamide (R04144, EC 6.3.4.13). Catalysed by phosphoribosylamine---glycine ligase: purD (JSY13_00920).
(3) 5'-Phosphoribosylglycinamide => 5'-Phosphoribosyl-N-formylglycinamide. 10-Formyltetrahydrofolate + 5'-Phosphoribosylglycinamide <=> Tetrahydrofolate + 5'-Phosphoribosyl-N-formylglycinamide (R04325, EC 2.1.2.2). Catalysed by phosphoribosylglycinamide formyltransferase 1: JSY13_02540.
(4) 5'-Phosphoribosyl-N-formylglycinamide => 2-(Formamido)-N1-(5'-phosphoribosyl)acetamidine. ATP + 5'-Phosphoribosyl-N-formylglycinamide + L-Glutamine + H2O <=> ADP + Orthophosphate + 2-(Formamido)-N1-(5'-phosphoribosyl)acetamidine + L-Glutamate (R04463, EC 6.3.5.3). Catalysed by phosphoribosylformylglycinamidine synthase subunit PurS: purS (JSY13_00820); phosphoribosylformylglycinamidine synthase subunit PurQ / glutaminase: purQ (JSY13_00815); phosphoribosylformylglycinamidine synthase subunit PurL: purL (JSY13_00445).
(5) 2-(Formamido)-N1-(5'-phosphoribosyl)acetamidine => Aminoimidazole ribotide. ATP + 2-(Formamido)-N1-(5'-phosphoribosyl)acetamidine <=> ADP + Orthophosphate + Aminoimidazole ribotide (R04208, EC 6.3.3.1). Catalysed by phosphoribosylformylglycinamidine cyclo-ligase: JSY13_00945.
(6) Aminoimidazole ribotide => 5-Carboxyamino-1-(5-phospho-D-ribosyl)imidazole. ATP + Aminoimidazole ribotide + HCO3- <=> ADP + Orthophosphate + 5-Carboxyamino-1-(5-phospho-D-ribosyl)imidazole (R07404, EC 6.3.4.18). Catalysed by 5-(carboxyamino)imidazole ribonucleotide synthase: JSY13_03820.
(7) 5-Carboxyamino-1-(5-phospho-D-ribosyl)imidazole <=> 1-(5-Phospho-D-ribosyl)-5-amino-4-imidazolecarboxylate (R07405, EC 5.4.99.18). Catalysed by 5-(carboxyamino)imidazole ribonucleotide mutase: purE (JSY13_03825).
(8) 1-(5-Phospho-D-ribosyl)-5-amino-4-imidazolecarboxylate <=> 1-(5'-Phosphoribosyl)-5-amino-4-(N-succinocarboxamide)-imidazole. Reaction R04591. No gene is listed for this step.
(9) 1-(5'-Phosphoribosyl)-5-amino-4-(N-succinocarboxamide)-imidazole <=> 1-(5'-Phosphoribosyl)-5-amino-4-imidazolecarboxamide. 1-(5'-Phosphoribosyl)-5-amino-4-(N-succinocarboxamide)-imidazole <=> Fumarate + 1-(5'-Phosphoribosyl)-5-amino-4-imidazolecarboxamide (R04559, EC 4.3.2.2). Catalysed by adenylosuccinate lyase: purB (JSY13_12170).
(10) 1-(5'-Phosphoribosyl)-5-amino-4-imidazolecarboxamide => 1-(5'-Phosphoribosyl)-5-formamido-4-imidazolecarboxamide. 10-Formyltetrahydrofolate + 1-(5'-Phosphoribosyl)-5-amino-4-imidazolecarboxamide <=> Tetrahydrofolate + 1-(5'-Phosphoribosyl)-5-formamido-4-imidazolecarboxamide (R04560, EC 2.1.2.3). Catalysed by phosphoribosylaminoimidazolecarboxamide formyltransferase / IMP cyclohydrolase: purH (JSY13_02545).
(11) 1-(5'-Phosphoribosyl)-5-formamido-4-imidazolecarboxamide <=> IMP. IMP + H2O <=> 1-(5'-Phosphoribosyl)-5-formamido-4-imidazolecarboxamide (R01127, EC 3.5.4.10). Catalysed by phosphoribosylaminoimidazolecarboxamide formyltransferase / IMP cyclohydrolase: purH.

[Guanine ribonucleotide biosynthesis, IMP => GDP,GTP (module M00050, complete in this genome)]
(1) IMP => Xanthosine 5'-phosphate. IMP + NAD+ + H2O <=> Xanthosine 5'-phosphate + NADH + H+ (R01130, EC 1.1.1.205). Catalysed by IMP dehydrogenase: guaB (JSY13_02375), JSY13_02395.
(2) Xanthosine 5'-phosphate => GMP. ATP + Xanthosine 5'-phosphate + Ammonia <=> AMP + Diphosphate + GMP (R01230, EC 6.3.5.2). Catalysed by GMP synthase (glutamine-hydrolysing): guaA (JSY13_02415), JSY13_10695. Alternatively: ATP + Xanthosine 5'-phosphate + L-Glutamine + H2O <=> AMP + Diphosphate + GMP + L-Glutamate (R01231, EC 6.3.5.2). Catalysed by GMP synthase (glutamine-hydrolysing): guaA, JSY13_10695.
(3) GMP <=> GDP. ATP + GMP <=> ADP + GDP (R00332, EC 2.7.4.8). Catalysed by guanylate kinase: gmk (JSY13_06500).
(4) GDP <=> GTP. ATP + GDP <=> ADP + GTP (R00330, EC 2.7.4.6). Catalysed by nucleoside-diphosphate kinase: ndk (JSY13_07440).

[Adenine ribonucleotide biosynthesis, IMP => ADP,ATP (module M00049, complete in this genome)]
(1) IMP => N6-(1,2-Dicarboxyethyl)-AMP. GTP + IMP + L-Aspartate <=> GDP + Orthophosphate + N6-(1,2-Dicarboxyethyl)-AMP (R01135, EC 6.3.4.4). Catalysed by adenylosuccinate synthase: JSY13_00385.
(2) N6-(1,2-Dicarboxyethyl)-AMP => AMP. N6-(1,2-Dicarboxyethyl)-AMP <=> Fumarate + AMP (R01083, EC 4.3.2.2). Catalysed by adenylosuccinate lyase: purB.
(3) AMP <=> ADP. ATP + AMP <=> 2 ADP (R00127, EC 2.7.4.3). Catalysed by adenylate kinase: JSY13_10340.
(4) ADP <=> ATP. ATP + NDP <=> ADP + Nucleoside triphosphate (R00331, EC 2.7.4.6). Catalysed by nucleoside-diphosphate kinase: ndk.

[Deoxyribonucleotide biosynthesis, ADP/GDP/CDP/UDP => dATP/dGTP/dCTP/dUTP (module M00053, complete in this genome)]
(1) ADP => dADP. dADP + Thioredoxin disulfide + H2O <=> Thioredoxin + ADP (R02017, EC 1.17.4.1). Catalysed by ribonucleoside-diphosphate reductase alpha chain: nrdE (JSY13_09140); ribonucleoside-diphosphate reductase beta chain: nrdF (JSY13_09135).
(2) dADP <=> dATP. ATP + dADP <=> ADP + dATP (R01137, EC 2.7.4.6). Catalysed by nucleoside-diphosphate kinase: ndk.
(3) New starting compound: GDP => dGDP. dGDP + Thioredoxin disulfide + H2O <=> GDP + Thioredoxin (R02019, EC 1.17.4.1). Catalysed by ribonucleoside-diphosphate reductase alpha chain: nrdE; ribonucleoside-diphosphate reductase beta chain: nrdF.
(4) dGDP <=> dGTP. ATP + dGDP <=> ADP + dGTP (R01857, EC 2.7.4.6). Catalysed by nucleoside-diphosphate kinase: ndk.
(5) New starting compound: CDP => dCDP. dCDP + Thioredoxin disulfide + H2O <=> Thioredoxin + CDP (R02024, EC 1.17.4.1). Catalysed by ribonucleoside-diphosphate reductase alpha chain: nrdE; ribonucleoside-diphosphate reductase beta chain: nrdF.
(6) dCDP => dCTP. ATP + dCDP <=> ADP + dCTP (R02326, EC 2.7.4.6). Catalysed by nucleoside-diphosphate kinase: ndk.
(7) New starting compound: UDP => dUDP. dUDP + Thioredoxin disulfide + H2O <=> Thioredoxin + UDP (R02018, EC 1.17.4.1). Catalysed by ribonucleoside-diphosphate reductase alpha chain: nrdE; ribonucleoside-diphosphate reductase beta chain: nrdF.
(8) dUDP => dUTP. ATP + dUDP <=> ADP + dUTP (R02331, EC 2.7.4.6). Catalysed by nucleoside-diphosphate kinase: ndk.

[Adenine ribonucleotide degradation, AMP => Urate (module M00958, partly present)]
(1) AMP => IMP. Reaction R00181. No gene is listed for this step.
(2) IMP => Inosine. IMP + H2O <=> Inosine + Orthophosphate (R01126, EC 3.1.3.5). Catalysed by 5'-nucleotidase: JSY13_11660; 5'/3'-nucleotidase: JSY13_04785.
(3) From the substrate of step 1: AMP => Adenosine. AMP + H2O <=> Adenosine + Orthophosphate (R00183, EC 3.1.3.5). Catalysed by 5'-nucleotidase: JSY13_11660; 5'/3'-nucleotidase: JSY13_04785.
(4) Adenosine => Inosine. Adenosine + H2O <=> Inosine + Ammonia (R01560, EC 3.5.4.4). Catalysed by adenosine deaminase: JSY13_08710.
(5) Inosine <=> Hypoxanthine. Inosine + Orthophosphate <=> Hypoxanthine + alpha-D-Ribose 1-phosphate (R01863, EC 2.4.2.1). Catalysed by purine-nucleoside phosphorylase: JSY13_08695.
(6) Hypoxanthine => Xanthine. Reaction R01768 or R01769. No gene is listed for this step.
(7) Xanthine => Urate. Reaction R02103 or R02107. No gene is listed for this step.

[Guanine ribonucleotide degradation, GMP => Urate (module M00959, partly present)]
(1) GMP => Guanosine. GMP + H2O <=> Guanosine + Orthophosphate (R01227, EC 3.1.3.5). Catalysed by 5'-nucleotidase: JSY13_11660; 5'/3'-nucleotidase: JSY13_04785.
(2) Guanosine <=> Guanine. Guanosine + Orthophosphate <=> Guanine + alpha-D-Ribose 1-phosphate (R02147, EC 2.4.2.1). Catalysed by purine-nucleoside phosphorylase: JSY13_08695.
(3) Guanine => Xanthine. Reaction R01676. No gene is listed for this step.
(4) Xanthine => Urate. Reaction R02103 or R02107. No gene is listed for this step.

[Further reactions]
  5-Hydroxy-2-oxo-4-ureido-2,5-dihydro-1H-imidazole-5-carboxylate => (S)-Allantoin. 5-Hydroxy-2-oxo-4-ureido-2,5-dihydro-1H-imidazole-5-carboxylate <=> (S)-Allantoin + CO2 (R06604, EC 4.1.1.97). Catalysed by 2-oxo-4-hydroxy-4-carboxy-5-ureidoimidazoline decarboxylase: uraD (JSY13_02930).
  D-Ribose 5-phosphate => 5-Phospho-alpha-D-ribose 1-diphosphate. ATP + D-Ribose 5-phosphate <=> AMP + 5-Phospho-alpha-D-ribose 1-diphosphate (R01049, EC 2.7.6.1). Catalysed by ribose-phosphate pyrophosphokinase: JSY13_08870.
  1-(5'-Phosphoribosyl)-5-amino-4-imidazolecarboxamide <=> 5-Amino-4-imidazolecarboxyamide. 1-(5'-Phosphoribosyl)-5-amino-4-imidazolecarboxamide + Diphosphate <=> 5-Amino-4-imidazolecarboxyamide + 5-Phospho-alpha-D-ribose 1-diphosphate (R04378, EC 2.4.2.7). Catalysed by adenine phosphoribosyltransferase: JSY13_00840.
  Adenine <=> Deoxyadenosine. Deoxyadenosine + Orthophosphate <=> Adenine + 2-Deoxy-D-ribose 1-phosphate (R02557, EC 2.4.2.1). Catalysed by purine-nucleoside phosphorylase: JSY13_08695.
  dAMP <=> dADP. ATP + dAMP <=> ADP + dADP (R01547, EC 2.7.4.3). Catalysed by adenylate kinase: JSY13_10340.
  dAMP <=> Deoxyadenosine. dAMP + H2O <=> Deoxyadenosine + Orthophosphate (R02088, EC 3.1.3.5). Catalysed by 5'-nucleotidase: JSY13_11660; 5'/3'-nucleotidase: JSY13_04785.
  Deoxyadenosine => Deoxyinosine. Deoxyadenosine + H2O <=> Deoxyinosine + Ammonia (R02556, EC 3.5.4.4). Catalysed by adenosine deaminase: JSY13_08710.
  Deoxyinosine <=> Hypoxanthine. Deoxyinosine + Orthophosphate <=> Hypoxanthine + 2-Deoxy-D-ribose 1-phosphate (R02748, EC 2.4.2.1). Catalysed by purine-nucleoside phosphorylase: JSY13_08695.
  AMP <=> Adenine. AMP + Diphosphate <=> Adenine + 5-Phospho-alpha-D-ribose 1-diphosphate (R00190, EC 2.4.2.7). Catalysed by adenine phosphoribosyltransferase: JSY13_00840.
  Inosine => Hypoxanthine. Inosine + H2O <=> Hypoxanthine + D-Ribose (R01770, EC 3.2.2.2). Catalysed by inosine/uridine nucleosidase: JSY13_00545.
  Adenosine <=> Adenine. Adenosine + Orthophosphate <=> Adenine + alpha-D-Ribose 1-phosphate (R01561, EC 2.4.2.1). Catalysed by purine-nucleoside phosphorylase: JSY13_08695.
  Xanthosine 5'-phosphate => Xanthosine. Xanthosine 5'-phosphate + H2O <=> Xanthosine + Orthophosphate (R02719, EC 3.1.3.5). Catalysed by 5'-nucleotidase: JSY13_11660; 5'/3'-nucleotidase: JSY13_04785.
  Xanthosine <=> Xanthine. Xanthosine + Orthophosphate <=> Xanthine + alpha-D-Ribose 1-phosphate (R02297, EC 2.4.2.1). Catalysed by purine-nucleoside phosphorylase: JSY13_08695.
  (S)-Ureidoglycolate <=> Urea + Glyoxylate. (S)-Ureidoglycolate <=> Glyoxylate + Urea (R00776, EC 4.3.2.3). Catalysed by ureidoglycolate lyase: JSY13_04730.
  Carbamoyl phosphate => HCO3- + Ammonia. ATP + Ammonia + HCO3- <=> ADP + Carbamoyl phosphate + H2O (R00150, EC 2.7.2.2). Catalysed by carbamate kinase: JSY13_04120.
  ADP => P1,P4-Bis(5'-adenosyl)tetraphosphate. ADP + ATP <=> Orthophosphate + P1,P4-Bis(5'-adenosyl)tetraphosphate (R00126, EC 2.7.7.53). Catalysed by ATP adenylyltransferase: JSY13_06305.
  3',5'-Cyclic AMP => AMP. 3',5'-Cyclic AMP + H2O <=> AMP (R00191, EC 3.1.4.53). Catalysed by 3',5'-cyclic-AMP phosphodiesterase: JSY13_00510, JSY13_04720.
  GMP => IMP. IMP + Ammonia + NADP+ <=> GMP + NADPH + H+ (R01134, EC 1.7.1.7). Catalysed by GMP reductase: JSY13_04205.
  dGTP => dGMP. dGTP + H2O <=> dGMP + Diphosphate (R01855, EC 3.6.1.-). Catalysed by XTP/dITP diphosphohydrolase: rdgB (JSY13_08600).
  dGMP <=> Deoxyguanosine. dGMP + H2O <=> Deoxyguanosine + Orthophosphate (R01968, EC 3.1.3.5). Catalysed by 5'-nucleotidase: JSY13_11660; 5'/3'-nucleotidase: JSY13_04785.
  dGMP <=> dGDP. ATP + dGMP <=> ADP + dGDP (R02090, EC 2.7.4.8). Catalysed by guanylate kinase: gmk.
  N6-Succino-2-amino-2'-deoxyadenylate => dZMP. N6-Succino-2-amino-2'-deoxyadenylate <=> dZMP + Fumarate (R12851, EC 4.3.2.2). Catalysed by adenylosuccinate lyase: purB.
  dZMP => dZDP. dZMP + ATP <=> dZDP + ADP (R12852, EC 2.7.4.8). Catalysed by guanylate kinase: gmk.
  dZDP => dZTP. dZDP + ATP <=> dZTP + ADP (R12853, EC 2.7.4.6). Catalysed by nucleoside-diphosphate kinase: ndk.
  Deoxyguanosine <=> Guanine. Deoxyguanosine + Orthophosphate <=> Guanine + 2-Deoxy-D-ribose 1-phosphate (R01969, EC 2.4.2.1). Catalysed by purine-nucleoside phosphorylase: JSY13_08695.
  dGTP => Deoxyguanosine. dGTP + H2O <=> Deoxyguanosine + Triphosphate (R01856, EC 3.1.5.1). Catalysed by dGTPase: JSY13_07140, dgt (JSY13_09285).
  GTP => Guanosine 3'-diphosphate 5'-triphosphate. ATP + GTP <=> AMP + Guanosine 3'-diphosphate 5'-triphosphate (R00429, EC 2.7.6.5). Catalysed by GTP diphosphokinase / guanosine-3',5'-bis(diphosphate) 3'-diphosphatase: JSY13_06365; GTP pyrophosphokinase: JSY13_00720.
  Guanosine 3'-diphosphate 5'-triphosphate <=> Guanosine 3',5'-bis(diphosphate). Guanosine 3'-diphosphate 5'-triphosphate + H2O <=> Guanosine 3',5'-bis(diphosphate) + Orthophosphate (R03409, EC 3.6.1.11, 3.6.1.40). Catalysed by exopolyphosphatase / guanosine-5'-triphosphate,3'-diphosphate pyrophosphatase: JSY13_02275.
  Guanosine 3',5'-bis(diphosphate) <=> GDP. Guanosine 3',5'-bis(diphosphate) + H2O <=> GDP + Diphosphate (R00336, EC 3.1.7.2). Catalysed by GTP diphosphokinase / guanosine-3',5'-bis(diphosphate) 3'-diphosphatase: JSY13_06365.
  IDP <=> ITP. ATP + IDP <=> ADP + ITP (R00722, EC 2.7.4.6). Catalysed by nucleoside-diphosphate kinase: ndk.
  ITP => IMP. ITP + H2O <=> IMP + Diphosphate (R00720, EC 3.6.1.66). Catalysed by XTP/dITP diphosphohydrolase: rdgB.
  ADP-ribose => D-Ribose 5-phosphate. ADP-ribose + H2O <=> AMP + D-Ribose 5-phosphate (R01054, EC 3.6.1.13, 3.6.1.-). Catalysed by ADP-ribose diphosphatase: JSY13_04910.
  alpha-D-Ribose 1-phosphate <=> D-Ribose 5-phosphate (R01057, EC 5.4.2.2). Catalysed by phosphoglucomutase: JSY13_10995.
  XTP => Xanthosine 5'-phosphate. XTP + H2O <=> Xanthosine 5'-phosphate + Diphosphate (R02720, EC 3.6.1.66). Catalysed by XTP/dITP diphosphohydrolase: rdgB.
  dIDP <=> dITP. ATP + dIDP <=> ADP + dITP (R03530, EC 2.7.4.6). Catalysed by nucleoside-diphosphate kinase: ndk.
  dITP => 2'-Deoxyinosine 5'-phosphate. dITP + H2O <=> 2'-Deoxyinosine 5'-phosphate + Diphosphate (R03531, EC 3.6.1.66). Catalysed by XTP/dITP diphosphohydrolase: rdgB.
  3'-AMP => Adenosine. 3'-AMP + H2O <=> Adenosine + Orthophosphate (R01562, EC 3.1.3.6). Catalysed by 5'/3'-nucleotidase: JSY13_04785.
  Guanosine 3'-phosphate => Guanosine. Guanosine 3'-phosphate + H2O <=> Guanosine + Orthophosphate (R02148, EC 3.1.3.6). Catalysed by 5'/3'-nucleotidase: JSY13_04785.
  Sulfate => Adenylyl sulfate. ATP + Sulfate <=> Diphosphate + Adenylyl sulfate (R00529, EC 2.7.7.4). Catalysed by sulfate adenylyltransferase subunit 1: JSY13_11865; sulfate adenylyltransferase subunit 2: cysD (JSY13_11860).
  Adenylyl sulfate => P1,P4-Bis(5'-adenosyl)tetraphosphate. Adenylyl sulfate + ATP <=> Sulfate + P1,P4-Bis(5'-adenosyl)tetraphosphate (R01618, EC 2.7.7.53). Catalysed by ATP adenylyltransferase: JSY13_06305.

[Modules complete in this genome]
  De novo purine biosynthesis, PRPP + glutamine => IMP (M00048)
  Adenine ribonucleotide biosynthesis, IMP => ADP,ATP (M00049)
  Guanine ribonucleotide biosynthesis, IMP => GDP,GTP (M00050)
  Deoxyribonucleotide biosynthesis, ADP/GDP/CDP/UDP => dATP/dGTP/dCTP/dUTP (M00053)
  PRPP biosynthesis, ribose-5P => PRPP (M00005)
